One subsystem of EMBL GEMs Chlorobaculum parvum NCIB 8327, a genome-scale metabolic model of Chlorobaculum parvum NCIB 8327: 3 reactions and 2 genes.
The model file names no subsystems; reactions are grouped by the subsystem or pathway that their identifiers have in BiGG, VMH, KEGG or MetaCyc, so a group may be only a fragment of its pathway.

1. Fatty acid  CoA ligase  hexadecanoate, EC 6.2.1.3
   ATP + Coenzyme A + Hexadecanoate (n-C16:0) => AMP + Palmitoyl-CoA (n-C16:0CoA) + Diphosphate  (cytosol)
   Genes: WP_012502342.1 or WP_012503230.1

2. Fatty acid  CoA ligase  hexadecenoate
   ATP + Coenzyme A + Hexadecenoate (n-C16:1) => AMP + Hexadecenoyl-CoA (n-C16:1CoA) + Diphosphate  (cytosol)
   Genes: WP_012503230.1

3. Fatty acid  CoA ligase  octadecenoate
   ATP + Coenzyme A + Octadecenoate (n-C18:1) => AMP + Octadecenoyl-CoA (n-C18:1CoA) + Diphosphate  (cytosol)
   Genes: WP_012503230.1

Subsystem: Fatty acid activation